Organism: Duncaniella dubosii. Proteins placed by automatic annotation (unreviewed entries).

Sub-pathway: IMP from 5-formamido-1-(5-phospho-D-ribosyl)imidazole-4-carboxamide
Step 1 of 1: IMP cyclohydrolase (EC 3.5.4.10); phosphoribosylaminoimidazolecarboxamide formyltransferase (EC 2.1.2.3). Genes: purH (E7747_13810, A0A4P7W5B5)
  IMP + H2O = 5-formamido-1-(5-phospho-D-ribosyl)imidazole-4-carboxamide [RHEA:18445]
  (6R)-10-formyltetrahydrofolate + 5-amino-1-(5-phospho-beta-D-ribosyl)imidazole-4-carboxamide = 5-formamido-1-(5-phospho-D-ribosyl)imidazole-4-carboxamide + (6S)-5,6,7,8-tetrahydrofolate [RHEA:22192]

Sub-pathway: N(1)-(5-phospho-D-ribosyl)glycinamide from 5-phospho-alpha-D-ribose 1-diphosphate
Step 1 of 2: amidophosphoribosyltransferase (EC 2.4.2.14). Genes: E7747_03275 (A0A4V1D314)
  5-phospho-beta-D-ribosylamine + L-glutamate + diphosphate = 5-phospho-alpha-D-ribose 1-diphosphate + L-glutamine + H2O [RHEA:14905]

Sub-pathway: N(2)-formyl-N(1)-(5-phospho-D-ribosyl)glycinamide from N(1)-(5-phospho-D-ribosyl)glycinamide (10-formyl THF route)
Step 1 of 1: phosphoribosylglycinamide formyltransferase 1 (EC 2.1.2.2). Genes: purN (E7747_05680, A0A4V1D354)
  N(1)-(5-phospho-beta-D-ribosyl)glycinamide + (6R)-10-formyltetrahydrofolate = N(2)-formyl-N(1)-(5-phospho-beta-D-ribosyl)glycinamide + (6S)-5,6,7,8-tetrahydrofolate + H(+) [RHEA:15053]

Sub-pathway: N(2)-formyl-N(1)-(5-phospho-D-ribosyl)glycinamide from N(1)-(5-phospho-D-ribosyl)glycinamide (formate route)
Step 1 of 1: phosphoribosylglycinamide formyltransferase 2 (EC 6.3.1.21). Genes: purT (E7747_13185, A0A4P7W509)
  N(1)-(5-phospho-beta-D-ribosyl)glycinamide + formate + ATP = N(2)-formyl-N(1)-(5-phospho-beta-D-ribosyl)glycinamide + ADP + phosphate + H(+) [RHEA:24829]

Sub-pathway: 5-amino-1-(5-phospho-D-ribosyl)imidazole from N(2)-formyl-N(1)-(5-phospho-D-ribosyl)glycinamide
Step 2 of 2: phosphoribosylformylglycinamidine cyclo-ligase (EC 6.3.3.1). Genes: E7747_12955 (A0A4P7W502)
  2-formamido-N(1)-(5-O-phospho-beta-D-ribosyl)acetamidine + ATP = 5-amino-1-(5-phospho-beta-D-ribosyl)imidazole + ADP + phosphate + H(+) [RHEA:23032]

Sub-pathway: 5-amino-1-(5-phospho-D-ribosyl)imidazole-4-carboxylate from 5-amino-1-(5-phospho-D-ribosyl)imidazole (N5-CAIR route)
Step 2 of 2: 5-(carboxyamino)imidazole ribonucleotide mutase (EC 5.4.99.18). Genes: purE (E7747_10490, A0A4P7W407)
  5-carboxyamino-1-(5-phospho-D-ribosyl)imidazole + H(+) = 5-amino-1-(5-phospho-D-ribosyl)imidazole-4-carboxylate [RHEA:13193]

Sub-pathway: 5-amino-1-(5-phospho-D-ribosyl)imidazole-4-carboxamide from 5-amino-1-(5-phospho-D-ribosyl)imidazole-4-carboxylate
Step 1 of 2: phosphoribosylaminoimidazolesuccinocarboxamide synthase (EC 6.3.2.6). Genes: purC (E7747_05150, A0A4P7W2V5)
  5-amino-1-(5-phospho-D-ribosyl)imidazole-4-carboxylate + L-aspartate + ATP = (2S)-2-[5-amino-1-(5-phospho-beta-D-ribosyl)imidazole-4-carboxamido]succinate + ADP + phosphate + 2 H(+) [RHEA:22628]
Step 2 of 2: adenylosuccinate lyase (EC 4.3.2.2). Genes: purB (E7747_01930, A0A4P7W008)
  (2S)-2-[5-amino-1-(5-phospho-beta-D-ribosyl)imidazole-4-carboxamido]succinate = 5-amino-1-(5-phospho-beta-D-ribosyl)imidazole-4-carboxamide + fumarate [RHEA:23920]
  N(6)-(1,2-dicarboxyethyl)-AMP = fumarate + AMP [RHEA:16853]

Pathway: IMP biosynthesis via de novo pathway (purine metabolism) in Duncaniella dubosii.
